One subsystem of 16bestgem Ectocarpus fasciculatus MALE, a genome-scale metabolic model of Ectocarpus fasciculatus: 5 reactions and 13 genes.

reaction | equation | compartment | EC | gene rule | PMID
Sedoheptulose-7-phosphate:D-glyceraldehyde-3-phosphate | D-sedoheptulose 7-phosphate + D-glyceraldehyde 3-phosphate <-> D-ribose 5-phosphate + D-xylulose 5-phosphate | cytosol | - | (E_fasciculatus_M_contig4_12245_1) or (E_fasciculatus_M_contig48_13761_1) or (E_fasciculatus_M_contig48_13775_1) or (E_fasciculatus_M_contig108_1155_1) or (E_fasciculatus_M_contig9_18497_1) | -
D-Ribose-5-phosphate ketol-isomerase | D-ribose 5-phosphate <-> D-ribulose 5-phosphate | cytosol | - | (E_fasciculatus_M_contig99_19135_1) or (E_fasciculatus_M_contig3_9970_1) or (E_fasciculatus_M_contig6_15372_1) | -
D-Ribulose-5-phosphate 3-epimerase | D-ribulose 5-phosphate <-> D-xylulose 5-phosphate | cytosol | - | (E_fasciculatus_M_contig31_10394_1) or (E_fasciculatus_M_contig329_10835_1) or (E_fasciculatus_M_contig31_10394_1 and E_fasciculatus_M_contig329_10835_1) or (E_fasciculatus_M_contig217_7246_1) | -
D-Fructose 6-phosphate:D-glyceraldehyde-3-phosphate glycolaldehyde transferase | D-erythrose 4-phosphate + D-xylulose 5-phosphate <-> β-D-fructofuranose 6-phosphate + D-glyceraldehyde 3-phosphate | cytosol | - | (E_fasciculatus_M_contig48_13775_1) or (E_fasciculatus_M_contig48_13761_1) or (E_fasciculatus_M_contig4_12245_1) or (E_fasciculatus_M_contig108_1155_1) or (E_fasciculatus_M_contig9_18497_1) | -
Sedoheptulose-7-phosphate:D-glyceraldehyde-3-phosphate | D-sedoheptulose 7-phosphate + D-glyceraldehyde 3-phosphate <-> β-D-fructofuranose 6-phosphate + D-erythrose 4-phosphate | cytosol | - | (E_fasciculatus_M_contig16_4497_1 and E_fasciculatus_M_contig244_8169_1) or (E_fasciculatus_M_contig16_4497_1) or (E_fasciculatus_M_contig244_8169_1) | -

Subsystem: pentose phosphate pathway (non-oxidative branch)